Organism: Mus musculus (translated from human by orthology)

Regulation collected from pathway and interaction resources:
- Foxp3 (Forkhead box protein P3) regulates transcription of [this gene product] [HTRIdb; PMID 20554955]

Target: Ankar
Identifier: A2RT91
Protein name: Ankyrin and armadillo repeat-containing protein